NAD(+) biosynthesis in Nocardia gamkensis

Class: Cofactor biosynthesis. Proteins placed by automatic annotation (unreviewed entries).

Sub-pathway: iminoaspartate from L-aspartate (oxidase route)
Step 1 of 1: L-aspartate oxidase (EC 1.4.3.16). Genes: HGB38_27690 (A0A7X6R5W7)
  L-aspartate + O2 = iminosuccinate + H2O2 [RHEA:25876]

Sub-pathway: nicotinate D-ribonucleotide from nicotinate
Step 1 of 1: nicotinate phosphoribosyltransferase (EC 6.3.4.21). Genes: HGB38_30180 (A0A7X6LA99)
  5-phospho-alpha-D-ribose 1-diphosphate + nicotinate + ATP + H2O = nicotinate beta-D-ribonucleotide + ADP + phosphate + diphosphate [RHEA:36163]

Sub-pathway: quinolinate from iminoaspartate
Step 1 of 1: quinolinate synthase (EC 2.5.1.72). Genes: nadA (HGB38_27685, A0A7X6R5X9)
  iminosuccinate + dihydroxyacetone phosphate = quinolinate + phosphate + 2 H2O + H(+) [RHEA:25888]

Sub-pathway: nicotinate D-ribonucleotide from quinolinate
Step 1 of 1: nicotinate-nucleotide diphosphorylase (carboxylating) (EC 2.4.2.19). Genes: HGB38_27695 (A0A7X6R5V5)
  nicotinate beta-D-ribonucleotide + CO2 + diphosphate = quinolinate + 5-phospho-alpha-D-ribose 1-diphosphate + 2 H(+) [RHEA:12733]

Sub-pathway: deamido-NAD(+) from nicotinate D-ribonucleotide
Step 1 of 1: nicotinate-nucleotide adenylyltransferase (EC 2.7.7.18). Genes: nadD (HGB38_12890, A0A7X6R3D1)
  nicotinate beta-D-ribonucleotide + ATP + H(+) = deamido-NAD(+) + diphosphate [RHEA:22860]

Sub-pathway: NAD(+) from deamido-NAD(+) (L-Gln route)
Step 1 of 1: NAD(+) synthase (glutamine-hydrolyzing) (EC 6.3.5.1). Genes: nadE (HGB38_13695, A0A7X6L3S3)
  deamido-NAD(+) + L-glutamine + ATP + H2O = L-glutamate + AMP + diphosphate + NAD(+) + H(+) [RHEA:24384]

Sub-pathway: NAD(+) from deamido-NAD(+) (ammonia route)
Step 1 of 1: NAD(+) synthase (EC 6.3.1.5). Genes: nadE (HGB38_16855, A0A7X6R427)
  deamido-NAD(+) + NH4(+) + ATP = AMP + diphosphate + NAD(+) + H(+) [RHEA:21188]
